2-deoxy-D-ribose 1-phosphate degradation in Klebsiella pneumoniae subsp. pneumoniae HS11286

Class: Carbohydrate degradation. Proteins placed by automatic annotation (unreviewed entries).

Sub-pathway: D-glyceraldehyde 3-phosphate and acetaldehyde from 2-deoxy-alpha-D-ribose 1-phosphate
Step 2 of 2: deoxyribose-phosphate aldolase (EC 4.1.2.4). Genes: deoC (KPHS_06900, A0A0H3GIV1), deoC (KPHS_26440, A0A0H3GSW1)
  2-deoxy-D-ribose 5-phosphate = D-glyceraldehyde 3-phosphate + acetaldehyde [RHEA:12821]
